One subsystem of EMBL GEMs Megasphaera cerevisiae DSM 20462, a genome-scale metabolic model of Megasphaera cerevisiae DSM 20462: 3 reactions and 2 genes.
The model file names no subsystems; reactions are grouped by the subsystem or pathway that their identifiers have in BiGG, VMH, KEGG or MetaCyc, so a group may be only a fragment of its pathway.

- ATP + 2 H+ + 2-Dehydro-D-gluconate → ADP + 6-Phospho-2-dehydro-D-gluconate in the cytosol. Dehydrogluconokinase (EC 2.7.1.13), encoded by WP_078791803.1.
- NADPH + 6-Phospho-2-dehydro-D-gluconate ⇌ 6-Phospho-D-gluconate + 2 H+ + NADP+ in the cytosol. Phosphogluconate 2 dehydrogenase (EC 1.1.1.43), encoded by B5D51_RS12530 [WP_048515165_1].
- FAD [cytosol] + D-Gluconate [periplasm] ⇌ FADH2 [cytosol] + 2-Dehydro-D-gluconate [periplasm]. GADktpp (EC 1.1.99.3), no gene assigned.

Subsystem: Glycolysis